Phenylacetate degradation in Thalassococcus halodurans

Class: Aromatic compound metabolism. Proteins placed by automatic annotation (unreviewed entries).

Member: phenylacetate--CoA ligase (EC 6.2.1.30). Genes: SAMN04488045_3514 (A0A1H6BFC8)
  2-phenylacetate + ATP + CoA = phenylacetyl-CoA + AMP + diphosphate [RHEA:20956]
